Siroheme biosynthesis in Sphingobacterium alkalisoli

Class: Porphyrin-containing compound metabolism. Proteins placed by automatic annotation (unreviewed entries).

Sub-pathway: sirohydrochlorin from precorrin-2
Step 1 of 1: precorrin-2 dehydrogenase (EC 1.3.1.76). Genes: FAZ19_10725 (A0A4U0H207)
  precorrin-2 + NAD(+) = sirohydrochlorin + NADH + 2 H(+) [RHEA:15613]
